MapMan bin: Vesicle trafficking > endocytic trafficking > ubiquitylated cargo adaptation > ubiquitin adaptor protein (TOL)
Species: Schrenkiella parvula
Database: MapMan bin assignment (PLAZA 5.0)
Identifier: 22.4.3.1
Parent bin: Vesicle trafficking > endocytic trafficking > ubiquitylated cargo adaptation

Genes assigned to this bin (10):
Sp1g05020, Sp1g18930, Sp2g26730, Sp3g02080, Sp3g07210, Sp4g20730, Sp5g32130, Sp6g27220, Sp6g41020, Sp7g30520
